Pathway: Glycine, serine and threonine metabolism - Brachypodium distachyon (stiff brome)
KEGG pathway bdi00260
Organism: Brachypodium distachyon (stiff brome) (Eukaryotes > Plants > Monocots > Grass family)
Projected from a reference pathway through KEGG orthologs, so not all of it need apply to this organism.
Class: Metabolism > Amino acid metabolism

Threonine biosynthesis, aspartate => homoserine => threonine (module M00018, complete in this genome)
Step 1: L-Aspartate => 4-Phospho-L-aspartate. ATP + L-Aspartate <=> ADP + 4-Phospho-L-aspartate (R00480, EC 2.7.2.4). Catalysed by aspartate kinase: 100834482, 100843234; bifunctional aspartokinase / homoserine dehydrogenase 1: 100835243, 100835465.
Step 2: 4-Phospho-L-aspartate => L-Aspartate 4-semialdehyde. L-Aspartate 4-semialdehyde + Orthophosphate + NADP+ <=> 4-Phospho-L-aspartate + NADPH + H+ (R02291, EC 1.2.1.11). Catalysed by aspartate-semialdehyde dehydrogenase: 100826805.
Step 3: L-Aspartate 4-semialdehyde <=> L-Homoserine. L-Homoserine + NAD+ <=> L-Aspartate 4-semialdehyde + NADH + H+ (R01773, EC 1.1.1.3). Catalysed by bifunctional aspartokinase / homoserine dehydrogenase 1: 100835243, 100835465. Alternatively: L-Homoserine + NADP+ <=> L-Aspartate 4-semialdehyde + NADPH + H+ (R01775, EC 1.1.1.3). Catalysed by bifunctional aspartokinase / homoserine dehydrogenase 1: 100835243, 100835465.
Step 4: L-Homoserine => O-Phospho-L-homoserine. ATP + L-Homoserine <=> ADP + O-Phospho-L-homoserine (R01771, EC 2.7.1.39). Catalysed by homoserine kinase: 100833277.
Step 5: O-Phospho-L-homoserine => L-Threonine. O-Phospho-L-homoserine + H2O <=> L-Threonine + Orthophosphate (R01466, EC 4.2.3.1). Catalysed by threonine synthase: 100826132, 100839814.

Serine biosynthesis, glycerate-3P => serine (module M00020, complete in this genome)
Step 1: 3-Phospho-D-glycerate <=> 3-Phosphonooxypyruvate. 3-Phospho-D-glycerate + NAD+ <=> 3-Phosphonooxypyruvate + NADH + H+ (R01513, EC 1.1.1.95). Catalysed by D-3-phosphoglycerate dehydrogenase / 2-oxoglutarate reductase: 100823115, 100835574, 100837751, 100841053.
Step 2: 3-Phosphonooxypyruvate <=> O-Phospho-L-serine. O-Phospho-L-serine + 2-Oxoglutarate <=> 3-Phosphonooxypyruvate + L-Glutamate (R04173, EC 2.6.1.52). Catalysed by phosphoserine aminotransferase: 100842280.
Step 3: O-Phospho-L-serine => L-Serine. O-Phospho-L-serine + H2O <=> L-Serine + Orthophosphate (R00582, EC 3.1.3.3). Catalysed by phosphoserine phosphatase: 100837518, 100846637.

Betaine biosynthesis, choline => betaine (module M00555, complete in this genome)
Step 1: Choline => Betaine aldehyde. Choline + Oxygen + 2 Reduced ferredoxin + 2 H+ <=> Betaine aldehyde + 2 H2O + 2 Oxidized ferredoxin (R07409, EC 1.14.15.7). Catalysed by choline monooxygenase: 100839185.
Step 2: Betaine aldehyde => Betaine. Betaine aldehyde + NAD+ + H2O <=> Betaine + NADH + 2 H+ (R02565, EC 1.2.1.8). Catalysed by betaine-aldehyde dehydrogenase: 100826926, 100845613; aldehyde dehydrogenase family 7 member A1: 100831288. Alternatively: Betaine aldehyde + NADP+ + H2O <=> Betaine + NADPH + 2 H+ (R02566, EC 1.2.1.8). Catalysed by betaine-aldehyde dehydrogenase: 100826926, 100845613; aldehyde dehydrogenase family 7 member A1: 100831288.

Glycine cleavage system (module M00621, complete in this genome)
Step 1: Glycine + Lipoylprotein <=> [Protein]-S8-aminomethyldihydrolipoyllysine + CO2 (R03425, EC 1.4.4.2). Catalysed by glycine cleavage system P protein (glycine dehydrogenase): 100845191.
Step 2: [Protein]-S8-aminomethyldihydrolipoyllysine + Tetrahydrofolate <=> Dihydrolipoylprotein + 5,10-Methylenetetrahydrofolate + Ammonia (R04125, EC 2.1.2.10). Catalysed by glycine cleavage system T protein (aminomethyltransferase): 100824957.
Step 3: Dihydrolipoylprotein => Lipoylprotein. Dihydrolipoylprotein + NAD+ <=> Lipoylprotein + NADH + H+ (R03815, EC 1.8.1.4). Catalysed by dihydrolipoyl dehydrogenase: 100823154, 100826755, 100830109, 100837564.
Step 4: From the substrate of step 2: Glycine + Tetrahydrofolate => Ammonia + 5,10-Methylenetetrahydrofolate. Glycine + Tetrahydrofolate + NAD+ <=> 5,10-Methylenetetrahydrofolate + Ammonia + CO2 + NADH + H+ (R01221, EC 1.4.1.27). Catalysed by glycine cleavage system P protein (glycine dehydrogenase): 100845191; dihydrolipoyl dehydrogenase: 100823154, 100826755, 100830109, 100837564; glycine cleavage system T protein (aminomethyltransferase): 100824957; glycine cleavage system H protein: 100824105, 100828497.

Betaine degradation, bacteria, betaine => pyruvate (module M00975, partly present)
Step 1: Betaine => N,N-Dimethylglycine. Reaction R13016. No gene is listed for this step.
Step 2: N,N-Dimethylglycine => Sarcosine. Reaction R01564 or R01565 or R13028. No gene is listed for this step.
Step 3: Sarcosine => Glycine. Sarcosine + H2O + Oxygen <=> Glycine + Formaldehyde + Hydrogen peroxide (R00610, EC 1.5.3.1). Catalysed by sarcosine oxidase / L-pipecolate oxidase: 100834395, 100834553, 100834853.
Step 4: Glycine <=> L-Serine. 5,10-Methylenetetrahydrofolate + Glycine + H2O <=> Tetrahydrofolate + L-Serine (R00945, EC 2.1.2.1). Catalysed by glycine hydroxymethyltransferase: 100825645, 100825964, 100839382, 100843106.
Step 5: L-Serine => Pyruvate. L-Serine <=> Pyruvate + Ammonia (R00220, EC 4.3.1.19). Catalysed by threonine dehydratase: 100823181, 100838038.

Further reactions
- L-Threonine <=> Glycine. L-Threonine <=> Glycine + Acetaldehyde (R00751, EC 4.1.2.48). Catalysed by threonine aldolase: 100842610.
- Aminoacetone => Methylglyoxal. Aminoacetone + H2O + Oxygen <=> Methylglyoxal + Ammonia + Hydrogen peroxide (R02529, EC 1.4.3.21). Catalysed by primary-amine oxidase: 100824747, 100837848, 100845872.
- Glycine <=> Glyoxylate. Glycine + 2-Oxoglutarate <=> Glyoxylate + L-Glutamate (R00372, EC 2.6.1.4, 2.6.1.44). Catalysed by alanine-glyoxylate transaminase / (R)-3-amino-2-methylpropionate-pyruvate transaminase: 100821851, 100824380, 100845801, 100846647; alanine-glyoxylate transaminase / serine-glyoxylate transaminase / serine-pyruvate transaminase: 100842260; glutamate--glyoxylate aminotransferase: 100844005.
- Glycine <=> L-Allothreonine. L-Allothreonine <=> Glycine + Acetaldehyde (R06171, EC 4.1.2.48). Catalysed by threonine aldolase: 100842610.
- L-Threonine => 2-Oxobutanoate. L-Threonine <=> 2-Oxobutanoate + Ammonia (R00996, EC 4.3.1.19). Catalysed by threonine dehydratase: 100823181, 100838038.
- L-Serine <=> Hydroxypyruvate. L-Serine + Pyruvate <=> Hydroxypyruvate + L-Alanine (R00585, EC 2.6.1.51). Catalysed by alanine-glyoxylate transaminase / serine-glyoxylate transaminase / serine-pyruvate transaminase: 100842260.
- L-Serine <=> Glycine. L-Serine + Glyoxylate <=> Hydroxypyruvate + Glycine (R00588, EC 2.6.1.45). Catalysed by alanine-glyoxylate transaminase / serine-glyoxylate transaminase / serine-pyruvate transaminase: 100842260.
- L-Serine <=> D-Serine (R00589, EC 5.1.1.18). Catalysed by serine racemase: 100839879.
- L-Serine => L-Tryptophan. L-Serine + Indoleglycerol phosphate <=> L-Tryptophan + D-Glyceraldehyde 3-phosphate + H2O (R02722, EC 4.2.1.20). Catalysed by tryptophan synthase alpha chain: 100832579, 100838412; tryptophan synthase beta chain: 100828003; tryptophan synthase beta chain: 100844752.
- D-Glycerate <=> Hydroxypyruvate. D-Glycerate + NAD+ <=> Hydroxypyruvate + NADH + H+ (R01388, EC 1.1.1.29, 1.1.1.81). Catalysed by glycerate dehydrogenase: 100838606; glyoxylate/hydroxypyruvate reductase: 100833233, 100833542, 100833965, 100845759.
- D-Glycerate <=> Hydroxypyruvate. D-Glycerate + NADP+ <=> Hydroxypyruvate + NADPH + H+ (R01392, EC 1.1.1.79, 1.1.1.81). Catalysed by glyoxylate/hydroxypyruvate reductase: 100833233, 100833542, 100833965, 100845759.
- D-Glycerate => 3-Phospho-D-glycerate. ATP + D-Glycerate <=> ADP + 3-Phospho-D-glycerate (R01514, EC 2.7.1.31). Catalysed by D-glycerate 3-kinase: 100840924.
- 2-Phospho-D-glycerate <=> 3-Phospho-D-glycerate (R01518, EC 5.4.2.11, 5.4.2.12). Catalysed by 2,3-bisphosphoglycerate-dependent phosphoglycerate mutase: 100827073, 100838748; 2,3-bisphosphoglycerate-independent phosphoglycerate mutase: 100833307, 100835392; 2,3-bisphosphoglycerate-dependent phosphoglycerate mutase: 100830961, 100846141.

Modules complete in this genome
- Serine biosynthesis, glycerate-3P => serine (M00020)
- Threonine biosynthesis, aspartate => homoserine => threonine (M00018)
- Betaine biosynthesis, choline => betaine (M00555)
- Glycine cleavage system (M00621)
